Calvin cycle in Peteryoungia glycinendophytica

Class: Carbohydrate biosynthesis. Proteins placed by automatic annotation (unreviewed entries).

Member: fructose-bisphosphate aldolase (EC 4.1.2.13). Genes: FJQ55_22580 (A0A504TPS5)
  beta-D-fructose 1,6-bisphosphate = D-glyceraldehyde 3-phosphate + dihydroxyacetone phosphate [RHEA:14729]
